Pyrimidine biosynthesis in Sulfurifustis variabilis skN76

Genome GCF_002355415.1 (Gammaproteobacteria); 9 of 10 orthologous groups present.

- PyrB, Asparta (COG0540; Hte carbamoyltransferase, catalytic subunit): SVA_RS17205 (WP_096462378.1, 332 aa)
- AllB, Dihydroorotase (COG0044; EC 3.5.2.3): SVA_RS10515 (WP_096461176.1, 443 aa), SVA_RS17210 (WP_096462379.1, 427 aa)
- PyrD, Dihydroorotate dehydrogenase (COG0167; EC 1.3.5.2): SVA_RS11375 (WP_231971782.1, 372 aa)
- PyrE, Orotate phosphoribosyltransferase (COG0461; EC 2.4.2.10): SVA_RS17465 (WP_096462422.1, 212 aa)
- PyrF, Orotidine-5'-phosphate decarboxylase (COG0284; EC 4.1.1.23): SVA_RS10125 (WP_096461104.1, 232 aa)
- Adk, Adenylate kinase (COG0563; EC 2.7.4.3): SVA_RS01845 (WP_096457980.1, 307 aa), SVA_RS04755 (WP_096459557.1, 215 aa)
- PyrH, Uridylate kinase (COG0528; EC 2.7.4.22): SVA_RS07910 (WP_096460719.1, 239 aa)
- Ndk, Nucleoside diphosphate kinase (COG0105; EC 2.7.4.6): SVA_RS07720 (WP_096460685.1, 143 aa)
- PyrG, CTP synthase (UTP-ammonia lyase) (COG0504; EC 6.3.4.2): SVA_RS08050 (WP_096460745.1, 550 aa)
Not found in this genome: PyrC (COG0418)
